GDP-L-fucose biosynthesis via de novo pathway in Stercorarius parasiticus

Class: Nucleotide-sugar biosynthesis. Proteins placed by automatic annotation (unreviewed entries).

Sub-pathway: GDP-L-fucose from GDP-alpha-D-mannose
Step 1 of 2: GDP-mannose 4,6-dehydratase (EC 4.2.1.47). Genes: Gmds (STEPAR_R11715, A0A7K9FX12)
  GDP-alpha-D-mannose = GDP-4-dehydro-alpha-D-rhamnose + H2O [RHEA:23820]
Step 2 of 2: GDP-L-fucose synthase (EC 1.1.1.271). Genes: Tsta3 (STEPAR_R02375, A0A7K9FBH6)
  GDP-beta-L-fucose + NADP(+) = GDP-4-dehydro-alpha-D-rhamnose + NADPH + H(+) [RHEA:18885]
